L-arginine degradation via ADI pathway in Nocardia arthritidis

Class: Amino-acid degradation. Proteins placed by automatic annotation (unreviewed entries).

Sub-pathway: carbamoyl phosphate from L-arginine
Step 1 of 2: arginine deiminase (EC 3.5.3.6). Genes: arcA (F5544_39705, A0A6G9YR23)
  L-arginine + H2O = L-citrulline + NH4(+) [RHEA:19597]
